A KEGG organism pathway
Organism: Streptomyces platensis (Prokaryotes > Bacteria > Actinomycetota > Streptomyces)
Projected from a reference pathway through KEGG orthologs, so not all of it need apply to this organism.
Only part of this genome's gene assignments is listed here.

Genes
  CP981_27750: ribonuclease III [K03685; EC 3.1.26.3]
  CP981_14315: oligoribonuclease [K13288; EC 3.1.-.-]

Name of this pathway: Ribosome biogenesis in eukaryotes - Streptomyces platensis
KEGG pathway spla03008
Class: Genetic Information Processing > Translation
